Dcaf13
Organism: Rattus norvegicus (translated from human by orthology)
Identifier: F1M7P1

Regulation collected from pathway and interaction resources:
1. Myc (Myc proto-oncogene protein) activates Dcaf13 [SPIKE; PMID 17093053]
2. A6HC66 regulates transcription of Dcaf13 [HTRIdb; PMID 19828020]
3. Foxp3 regulates transcription of Dcaf13 [HTRIdb; PMID 20554955]